A KEGG organism pathway
Organism: Desulfococcus multivorans (Prokaryotes > Bacteria > Thermodesulfobacteriota > Desulfococcus)
Genes are placed on KEGG's reference pathway by orthology. The organism may not use every step.

## Reaction sequence 1
1. L-Glutamate => L-Glutamyl 5-phosphate. ATP + L-Glutamate <=> ADP + L-Glutamyl 5-phosphate (R00239, EC 2.7.2.11). Catalysed by glutamate 5-kinase: proB (Dmul_14280).
2. L-Glutamyl 5-phosphate => L-Glutamate 5-semialdehyde. L-Glutamate 5-semialdehyde + Orthophosphate + NADP+ <=> L-Glutamyl 5-phosphate + NADPH + H+ (R03313, EC 1.2.1.41). Catalysed by glutamate-5-semialdehyde dehydrogenase: proA (Dmul_14270).
3. L-Glutamate 5-semialdehyde <=> (S)-1-Pyrroline-5-carboxylate. L-Glutamate 5-semialdehyde <=> (S)-1-Pyrroline-5-carboxylate + H2O (R03314). Non-enzymatic.
4. (S)-1-Pyrroline-5-carboxylate <=> L-Proline. L-Proline + NADP+ <=> (S)-1-Pyrroline-5-carboxylate + NADPH + H+ (R01251, EC 1.5.1.2). Catalysed by pyrroline-5-carboxylate reductase: proC (Dmul_32990).

## Reaction sequence 2
1. L-Proline => (S)-1-Pyrroline-5-carboxylate. L-Proline + Quinone <=> (S)-1-Pyrroline-5-carboxylate + Hydroquinone (R01253, EC 1.5.5.2). Catalysed by RHH-type transcriptional regulator, proline utilization regulon repressor / proline dehydrogenase / delta 1-pyrroline-5-carboxylate dehydrogenase: rocA2 (Dmul_17070).
2. (S)-1-Pyrroline-5-carboxylate <=> L-Glutamate 5-semialdehyde. L-Glutamate 5-semialdehyde <=> (S)-1-Pyrroline-5-carboxylate + H2O (R03314). Non-enzymatic.
3. L-Glutamate 5-semialdehyde => L-Glutamate. L-Glutamate 5-semialdehyde + NADP+ + H2O <=> L-Glutamate + NADPH + H+ (R13148, EC 1.2.1.88). Catalysed by 1-pyrroline-5-carboxylate dehydrogenase: rocA1 (Dmul_15060); RHH-type transcriptional regulator, proline utilization regulon repressor / proline dehydrogenase / delta 1-pyrroline-5-carboxylate dehydrogenase: rocA2.

## Reaction sequence 3
1. L-Ornithine <=> L-Glutamate 5-semialdehyde. L-Ornithine + 2-Oxoglutarate <=> L-Glutamate 5-semialdehyde + L-Glutamate (R00667, EC 2.6.1.13). Catalysed by ornithine--oxo-acid transaminase: rocD (Dmul_35070).
2. L-Glutamate 5-semialdehyde <=> (S)-1-Pyrroline-5-carboxylate. L-Glutamate 5-semialdehyde <=> (S)-1-Pyrroline-5-carboxylate + H2O (R03314). Non-enzymatic.
3. (S)-1-Pyrroline-5-carboxylate <=> L-Proline. L-Proline + NAD+ <=> (S)-1-Pyrroline-5-carboxylate + NADH + H+ (R01248, EC 1.5.1.2). Catalysed by pyrroline-5-carboxylate reductase: proC. Alternatively: Reaction R01251 (proC), as in step 4 of reaction sequence 1.
4. L-Proline => (S)-1-Pyrroline-5-carboxylate. Reaction R01253 (rocA2), as in step 1 of reaction sequence 2.

## Reaction sequence 4 (genes listed for only part of it)
1. L-Arginine => Agmatine. Reaction R00566. No gene is listed for this step.
2. Agmatine => Putrescine. Reaction R01157. No gene is listed for this step.
3. New starting compound: S-Adenosyl-L-methionine => S-Adenosylmethioninamine. S-Adenosyl-L-methionine + H+ <=> S-Adenosylmethioninamine + CO2 (R00178, EC 4.1.1.50). Catalysed by S-adenosylmethionine decarboxylase: speH (Dmul_18680).
4. S-Adenosylmethioninamine + Putrescine => Spermidine. S-Adenosylmethioninamine + Putrescine <=> 5'-Methylthioadenosine + Spermidine (R01920, EC 2.5.1.16). Catalysed by spermidine synthase: speE (Dmul_18670).

## Further reactions
- N-Acetylputrescine => N4-Acetylaminobutanal. N-Acetylputrescine + H2O + Oxygen <=> N4-Acetylaminobutanal + Ammonia + Hydrogen peroxide (R04025, EC 1.4.3.4). Catalysed by monoamine oxidase: Dmul_36030.
- L-Ornithine => Putrescine. L-Ornithine <=> Putrescine + CO2 (R00670, EC 4.1.1.17). Catalysed by ornithine decarboxylase: Dmul_18660.
- L-Glutamate 5-semialdehyde => L-Glutamate. L-Glutamate 5-semialdehyde + NAD+ + H2O <=> L-Glutamate + NADH + H+ (R00245, EC 1.2.1.88). Catalysed by 1-pyrroline-5-carboxylate dehydrogenase: rocA1; RHH-type transcriptional regulator, proline utilization regulon repressor / proline dehydrogenase / delta 1-pyrroline-5-carboxylate dehydrogenase: rocA2.
- (S)-1-Pyrroline-5-carboxylate => L-Glutamate. (S)-1-Pyrroline-5-carboxylate + NAD+ + 2 H2O <=> L-Glutamate + NADH + H+ (R00707, EC 1.2.1.88). Catalysed by 1-pyrroline-5-carboxylate dehydrogenase: rocA1; RHH-type transcriptional regulator, proline utilization regulon repressor / proline dehydrogenase / delta 1-pyrroline-5-carboxylate dehydrogenase: rocA2.
- L-1-Pyrroline-3-hydroxy-5-carboxylate => Hydroxyproline. Hydroxyproline + NAD+ <=> L-1-Pyrroline-3-hydroxy-5-carboxylate + NADH + H+ (R03291, EC 1.5.1.2). Catalysed by pyrroline-5-carboxylate reductase: proC.
- L-1-Pyrroline-3-hydroxy-5-carboxylate => Hydroxyproline. Hydroxyproline + NADP+ <=> L-1-Pyrroline-3-hydroxy-5-carboxylate + NADPH + H+ (R03293, EC 1.5.1.2). Catalysed by pyrroline-5-carboxylate reductase: proC.
- L-4-Hydroxyglutamate semialdehyde => L-erythro-4-Hydroxyglutamate. L-erythro-4-Hydroxyglutamate + NADH + H+ <=> L-4-Hydroxyglutamate semialdehyde + NAD+ + H2O (R05051, EC 1.2.1.88). Catalysed by 1-pyrroline-5-carboxylate dehydrogenase: rocA1; RHH-type transcriptional regulator, proline utilization regulon repressor / proline dehydrogenase / delta 1-pyrroline-5-carboxylate dehydrogenase: rocA2.
- L-erythro-4-Hydroxyglutamate => (4R)-4-Hydroxy-2-oxoglutarate. L-erythro-4-Hydroxyglutamate + 2-Oxoglutarate <=> (4R)-4-Hydroxy-2-oxoglutarate + L-Glutamate (R05052, EC 2.6.1.1). Catalysed by aspartate aminotransferase: aspC1 (Dmul_19830); aspartate aminotransferase: aspC2 (Dmul_34880).
- L-1-Pyrroline-3-hydroxy-5-carboxylate => L-erythro-4-Hydroxyglutamate. L-1-Pyrroline-3-hydroxy-5-carboxylate + NAD+ + 2 H2O <=> L-erythro-4-Hydroxyglutamate + NADH + H+ (R04444, EC 1.2.1.88). Catalysed by 1-pyrroline-5-carboxylate dehydrogenase: rocA1; RHH-type transcriptional regulator, proline utilization regulon repressor / proline dehydrogenase / delta 1-pyrroline-5-carboxylate dehydrogenase: rocA2.
- L-1-Pyrroline-3-hydroxy-5-carboxylate => L-erythro-4-Hydroxyglutamate. L-1-Pyrroline-3-hydroxy-5-carboxylate + NADP+ + 2 H2O <=> L-erythro-4-Hydroxyglutamate + NADPH + H+ (R04445, EC 1.2.1.88). Catalysed by 1-pyrroline-5-carboxylate dehydrogenase: rocA1; RHH-type transcriptional regulator, proline utilization regulon repressor / proline dehydrogenase / delta 1-pyrroline-5-carboxylate dehydrogenase: rocA2.

The pathway described above: Arginine and proline metabolism - Desulfococcus multivorans
KEGG pathway dml00330
Class: Metabolism > Amino acid metabolism

## Modules complete in this genome
- Proline biosynthesis, glutamate => proline (M00015)
- Proline degradation, proline => glutamate (M00970)
